Organism: Halomonas organivorans. Proteins placed by automatic annotation (unreviewed entries).

Sub-pathway: IMP from 5-formamido-1-(5-phospho-D-ribosyl)imidazole-4-carboxamide
Step 1 of 1: IMP cyclohydrolase (EC 3.5.4.10); phosphoribosylaminoimidazolecarboxamide formyltransferase (EC 2.1.2.3). Genes: purH (FHR96_000974, A0A7W5BVW4)
  IMP + H2O = 5-formamido-1-(5-phospho-D-ribosyl)imidazole-4-carboxamide [RHEA:18445]
  (6R)-10-formyltetrahydrofolate + 5-amino-1-(5-phospho-beta-D-ribosyl)imidazole-4-carboxamide = 5-formamido-1-(5-phospho-D-ribosyl)imidazole-4-carboxamide + (6S)-5,6,7,8-tetrahydrofolate [RHEA:22192]

Sub-pathway: N(1)-(5-phospho-D-ribosyl)glycinamide from 5-phospho-alpha-D-ribose 1-diphosphate
Step 1 of 2: amidophosphoribosyltransferase (EC 2.4.2.14). Genes: purF (FHR96_001422, A0A7W5BWS7)
  5-phospho-beta-D-ribosylamine + L-glutamate + diphosphate = 5-phospho-alpha-D-ribose 1-diphosphate + L-glutamine + H2O [RHEA:14905]
Step 2 of 2: phosphoribosylamine--glycine ligase (EC 6.3.4.13). Genes: purD (FHR96_003887, A0A7W5C247)
  5-phospho-beta-D-ribosylamine + glycine + ATP = N(1)-(5-phospho-beta-D-ribosyl)glycinamide + ADP + phosphate + H(+) [RHEA:17453]

Sub-pathway: N(2)-formyl-N(1)-(5-phospho-D-ribosyl)glycinamide from N(1)-(5-phospho-D-ribosyl)glycinamide (10-formyl THF route)
Step 1 of 1: phosphoribosylglycinamide formyltransferase 1 (EC 2.1.2.2). Genes: purN (FHR96_001475, A0A7W5BX22)
  N(1)-(5-phospho-beta-D-ribosyl)glycinamide + (6R)-10-formyltetrahydrofolate = N(2)-formyl-N(1)-(5-phospho-beta-D-ribosyl)glycinamide + (6S)-5,6,7,8-tetrahydrofolate + H(+) [RHEA:15053]

Sub-pathway: 5-amino-1-(5-phospho-D-ribosyl)imidazole from N(2)-formyl-N(1)-(5-phospho-D-ribosyl)glycinamide
Step 1 of 2: phosphoribosylformylglycinamidine synthase (EC 6.3.5.3). Genes: purL (FHR96_001897, A0A7W5BYN4)
  N(2)-formyl-N(1)-(5-phospho-beta-D-ribosyl)glycinamide + L-glutamine + ATP + H2O = 2-formamido-N(1)-(5-O-phospho-beta-D-ribosyl)acetamidine + L-glutamate + ADP + phosphate + H(+) [RHEA:17129]
Step 2 of 2: phosphoribosylformylglycinamidine cyclo-ligase (EC 6.3.3.1). Genes: purM (FHR96_001476, A0A7W5BWX8)
  2-formamido-N(1)-(5-O-phospho-beta-D-ribosyl)acetamidine + ATP = 5-amino-1-(5-phospho-beta-D-ribosyl)imidazole + ADP + phosphate + H(+) [RHEA:23032]

Sub-pathway: 5-amino-1-(5-phospho-D-ribosyl)imidazole-4-carboxylate from 5-amino-1-(5-phospho-D-ribosyl)imidazole (N5-CAIR route)
Step 1 of 2: 5-(carboxyamino)imidazole ribonucleotide synthase (EC 6.3.4.18). Genes: purK (FHR96_000084, A0A7W5BV33)
  5-amino-1-(5-phospho-beta-D-ribosyl)imidazole + hydrogencarbonate + ATP = 5-carboxyamino-1-(5-phospho-D-ribosyl)imidazole + ADP + phosphate + 2 H(+) [RHEA:19317]
Step 2 of 2: 5-(carboxyamino)imidazole ribonucleotide mutase (EC 5.4.99.18). Genes: purE (FHR96_000085, A0A7W5BUS9)
  5-carboxyamino-1-(5-phospho-D-ribosyl)imidazole + H(+) = 5-amino-1-(5-phospho-D-ribosyl)imidazole-4-carboxylate [RHEA:13193]

Sub-pathway: 5-amino-1-(5-phospho-D-ribosyl)imidazole-4-carboxamide from 5-amino-1-(5-phospho-D-ribosyl)imidazole-4-carboxylate
Step 1 of 2: phosphoribosylaminoimidazolesuccinocarboxamide synthase (EC 6.3.2.6). Genes: purC (FHR96_001872, A0A7W5BZD3)
  5-amino-1-(5-phospho-D-ribosyl)imidazole-4-carboxylate + L-aspartate + ATP = (2S)-2-[5-amino-1-(5-phospho-beta-D-ribosyl)imidazole-4-carboxamido]succinate + ADP + phosphate + 2 H(+) [RHEA:22628]
Step 2 of 2: adenylosuccinate lyase (EC 4.3.2.2). Genes: FHR96_001120 (A0A7W5G4C7)
  (2S)-2-[5-amino-1-(5-phospho-beta-D-ribosyl)imidazole-4-carboxamido]succinate = 5-amino-1-(5-phospho-beta-D-ribosyl)imidazole-4-carboxamide + fumarate [RHEA:23920]
  N(6)-(1,2-dicarboxyethyl)-AMP = fumarate + AMP [RHEA:16853]

Sub-pathway: formate from 10-formyl-5,6,7,8-tetrahydrofolate
Step 1 of 1: formyltetrahydrofolate deformylase (EC 3.5.1.10). Genes: purU (FHR96_002915, A0A7W5BZG6), purU (FHR96_003802, A0A7W5C1H6)
  (6R)-10-formyltetrahydrofolate + H2O = (6S)-5,6,7,8-tetrahydrofolate + formate + H(+) [RHEA:19833]

Pathway: IMP biosynthesis via de novo pathway (purine metabolism) in Halomonas organivorans.
